Organism: Beta vulgaris
Source: MapMan bin assignment (PLAZA 5.0)

Genes assigned to this bin (3):
- EL10Ac4g09243
- EL10Ac5g11309
- EL10Ac7g16606

MapMan bin: Lipid metabolism > fatty acid biosynthesis > plastidial fatty acid synthase (ptFAS) system > acyl carrier protein (ptACP)
Identifier: 5.1.4.1
Parent bin: Lipid metabolism > fatty acid biosynthesis > plastidial fatty acid synthase (ptFAS) system
